# Base excision repair - Capnocytophaga sputigena
KEGG pathway cspu03410
Organism: Capnocytophaga sputigena (Prokaryotes > Bacteria > Bacteroidota > Capnocytophaga)
Derived from the reference map by orthology, which does not show that the pathway is active here.
Only part of this genome's gene assignments is listed here.
Class: Genetic Information Processing > Replication and repair

Genes:
  xth (CGC55_04900): exodeoxyribonuclease III [K01142; EC 3.1.11.2]
  CGC55_00455: DNA ligase (NAD(+)) LigA [K01972; EC 6.5.1.2]
  CGC55_08230: DNA polymerase I [K02335; EC 2.7.7.7]
  mutY (CGC55_07680): A/G-specific adenine glycosylase [K03575; EC 3.2.2.31]
  CGC55_03275: uracil-DNA glycosylase [K03648; EC 3.2.2.27]
  recJ (CGC55_05880): single-stranded-DNA-specific exonuclease RecJ [K07462; EC 3.1.-.-]
  CGC55_02175: endonuclease III [K10773; EC 3.2.2.-, 4.2.99.18]
